Alanine and Aspartate Metabolism in Paracoccus seriniphilus DSM 14827
Subsystem of EMBL GEMs Paracoccus seriniphilus DSM 14827, a genome-scale metabolic model of Paracoccus seriniphilus DSM 14827. It holds 6 reactions and 11 genes.
The model file names no subsystems; reactions are grouped by the subsystem or pathway that their identifiers have in BiGG, VMH, KEGG or MetaCyc, so a group may be only a fragment of its pathway.

1. Alanine racemase, EC 5.1.1.1
   L-Alanine ⇌ D-Alanine  (cytosol)
   Genes: WP_089343373.1

2. D-Amino acid dehydrogenase, EC 1.4.99.1
   D-Alanine + FAD + H2O → FADH2 + Ammonium + Pyruvate  (cytosol)
   Genes: WP_089345476.1

3. E L-alanine-alpha-keto acid aminotransferase, EC 2.6.1.12
   L-Alanine + Oxaloacetate ⇌ L-Aspartate + Pyruvate  (cytosol)
   Genes: WP_089345704.1

4. L-aspartate oxidase, EC 1.4.3.2
   L-Aspartate + H2O + O2 → Hydrogen peroxide + Ammonium + Oxaloacetate  (cytosol)
   Genes: WP_089344640.1

5. Aspartate transaminase, EC 2.6.1.1
   2-Oxoglutarate + L-Aspartate ⇌ L-Glutamate + Oxaloacetate  (cytosol)
   Genes: WP_089342795.1 or WP_089343023.1 or WP_089343181.1 or WP_089343786.1 or WP_089344299.1 or WP_089346056.1

6. L-asparaginase, EC 3.5.1.38
   L-Asparagine + H2O → L-Aspartate + Ammonium  (cytosol)
   Genes: WP_089344192.1